UDP-N-acetyl-alpha-D-glucosamine biosynthesis in Microlunatus kandeliicorticis

Class: Nucleotide-sugar biosynthesis. Proteins placed by automatic annotation (unreviewed entries).

Sub-pathway: UDP-N-acetyl-alpha-D-glucosamine from N-acetyl-alpha-D-glucosamine 1-phosphate
Step 1 of 1: UDP-N-acetylglucosamine diphosphorylase (EC 2.7.7.23); glucosamine-1-phosphate N-acetyltransferase (EC 2.3.1.157). Genes: glmU (FHX74_002204, A0A7W3ISV2)
  N-acetyl-alpha-D-glucosamine 1-phosphate + UTP + H(+) = UDP-N-acetyl-alpha-D-glucosamine + diphosphate [RHEA:13509]
  alpha-D-glucosamine 1-phosphate + acetyl-CoA = N-acetyl-alpha-D-glucosamine 1-phosphate + CoA + H(+) [RHEA:13725]
